CMP phosphorylation

Organism: Hordeum vulgare subsp. vulgare
Source: BarleyCyc enzyme list, placed on PMN pathways by enzyme name (computationally predicted pathway/genome database)

Identifier: PWY-7205
Pathway class: Pyrimidine Nucleotide Salvage
Part of: superpathway of pyrimidine ribonucleosides salvage
Linked pathways: CMP -> pyrimidine ribonucleosides salvage I
Evidence in the reference record: experimental

Steps:
1. ATP + CMP <=> ADP + CDP (EC 2.7.4.14, 2.7.4.25; RXN-11832)
   enzyme: CMP kinase, encoded by HORVU.MOREX.r3.2HG0123450, HORVU.MOREX.r3.7HG0662450, HORVU.MOREX.r3.7HG0662500, HORVU.MOREX.r3.2HG0100190, HORVU.MOREX.r3.3HG0243310
2. ATP + CDP => ADP + CTP (EC 2.7.4.6; CDPKIN-RXN)
   no enzyme is linked to this step in the database

Genes (5): HORVU.MOREX.r3.2HG0123450, HORVU.MOREX.r3.7HG0662450, HORVU.MOREX.r3.7HG0662500, HORVU.MOREX.r3.2HG0100190, HORVU.MOREX.r3.3HG0243310
